A KEGG organism pathway
Organism: Neogale vison (American mink) (Eukaryotes > Animals > Mammals > Carnivora)
Genes are placed on KEGG's reference pathway by orthology. The organism may not use every step.

[Interactions and regulation (reference wiring, genes placed by orthology)]
- ATP6V1A group (ATP6V1A, ATP6V1B2, ATP6V1B1, ATP6V1C1, ATP6V1C2, ATP6V1D, ATP6V1E1, ATP6V1E2, ATP6V1F, ATP6V1G2, ATP6V1G1, ATP6V1G3, ATP6V0E1, ATP6V0E2, ATP6V0A2, ATP6V0A4, ATP6V0A1, TCIRG1, ATP6V0D2, ATP6V0D1, ATP6V1H, ATP6AP1, ATP6V0C, ATP6V0B, 122910634 [ATPeV1G], 122900776 [ATPeV0E], 122903946 [ATPeV0E], 122906194 [ATPeV0A]) activates H+ by phosphorylation.
- ERO1A activates PDIA4.
- 122915932 [GNAS]/122915933 [GNAS] activates ADCY3/ADCY9.
- KCNQ1 activates Potassium cation by phosphorylation.
- KCNQ1 activates PRKACB/PRKACA, SLC12A2 and ADCY3/ADCY9 by phosphorylation via 3',5'-Cyclic AMP.
- PRKACB/PRKACA activates ADCY3/ADCY9 by phosphorylation via 3',5'-Cyclic AMP.
- PRKACB/PRKACA activates CFTR by phosphorylation.
- CFTR activates Cl- by phosphorylation.
- SLC12A2 activates Potassium cation, Sodium cation and Cl- by phosphorylation.
- SLC12A2 activates PRKACB/PRKACA and ADCY3/ADCY9 by phosphorylation via 3',5'-Cyclic AMP.
- PRKCA activates PLCG1/PLCG2 by phosphorylation via Diacylglycerol.
- PRKCA activates ACTB/ACTG1 by phosphorylation.

[Genes]
- PLCG1 (122916074): 1-phosphatidylinositol 4,5-bisphosphate phosphodiesterase gamma-1 isoform X1 [K01116; EC 3.1.4.11]
- ATP6V1H (122904599): V-type proton ATPase subunit H isoform X1 [K02144]
- ATP6V1A (122908514): V-type proton ATPase catalytic subunit A isoform X1 [K02145; EC 7.1.2.2]
- ATP6V0D2 (122904469): V-type proton ATPase subunit d 2 [K02146]
- ATP6V0D1 (122911344): V-type proton ATPase subunit d 1 [K02146]
- ATP6V1B2 (122889801): V-type proton ATPase subunit B, brain isoform [K02147]
- ATP6V1B1 (122914969): V-type proton ATPase subunit B, kidney isoform [K02147]
- ATP6V1C1 (122904383): V-type proton ATPase subunit C 1 [K02148]
- ATP6V1C2 (122915312): V-type proton ATPase subunit C 2 isoform X1 [K02148]
- ATP6V1D (122893968): V-type proton ATPase subunit D [K02149]
- ATP6V1E1 (122892368): V-type proton ATPase subunit E 1 [K02150]
- ATP6V1E2 (122915667): V-type proton ATPase subunit E 2 [K02150]
- ATP6V1F (122905049): V-type proton ATPase subunit F [K02151]
- 122910634: V-type H+-transporting ATPase subunit G [K02152]
- ATP6V1G2 (122911818): V-type proton ATPase subunit G 2 [K02152]
- ATP6V1G1 (122917319): V-type proton ATPase subunit G 1 [K02152]
- ATP6V1G3 (122918172): V-type proton ATPase subunit G 3 [K02152]
- ATP6V0E1 (122892720): V-type proton ATPase subunit e 1 [K02153]
- 122900776: V-type H+-transporting ATPase subunit e [K02153]
- 122903946: V-type H+-transporting ATPase subunit e [K02153]
- ATP6V0E2 (122905196): V-type proton ATPase subunit e 2 [K02153]
- ATP6V0A2 (122903080): V-type proton ATPase 116 kDa subunit a2 [K02154]
- ATP6V0A4 (122905114): V-type proton ATPase 116 kDa subunit a [K02154]
- ATP6V0A1 (122906193): V-type proton ATPase 116 kDa subunit a1 isoform X1 [K02154]
- 122906194: V-type H+-transporting ATPase subunit a [K02154]
- TCIRG1 (122913200): V-type proton ATPase 116 kDa subunit a3 [K02154]
- ATP6V0C (122895567): V-type proton ATPase 16 kDa proteolipid subunit [K02155]
- PRKCA (122906063): protein kinase C alpha type [K02677; EC 2.7.11.13]
- ATP6V0B (122899872): V-type proton ATPase 21 kDa proteolipid subunit [K03661]
- ATP6AP1 (122897079): V-type proton ATPase subunit S1 [K03662]
- PRKACB (122900129): cAMP-dependent protein kinase catalytic subunit beta isoform X1 [K04345; EC 2.7.11.11]
- PRKACA (122909651): cAMP-dependent protein kinase catalytic subunit alpha [K04345; EC 2.7.11.11]
- 122915932: guanine nucleotide-binding protein G(s) subunit alpha [K04632]
- 122915933: guanine nucleotide-binding protein G(s) subunit alpha [K04632]
- KCNQ1 (122913252): potassium voltage-gated channel subfamily KQT member 1 isoform X1 [K04926]
- CFTR (122905012): cystic fibrosis transmembrane conductance regulator isoform X1 [K05031; EC 5.6.1.6]
- ACTB (122895995): actin, cytoplasmic 1 [K05692]
- ACTG1 (122905894): actin, cytoplasmic 2 [K05692]
- TJP1 (122893355): tight junction protein ZO-1 isoform X1 [K05701]
- PLCG2 (122911198): 1-phosphatidylinositol 4,5-bisphosphate phosphodiesterase gamma-2 isoform X1 [K05859; EC 3.1.4.11]
- TJP2 (122917717): tight junction protein ZO-2 isoform X1 [K06098]
- SEC61G (122904648): protein transport protein Sec61 subunit gamma [K07342]
- 122896446: ADP-ribosylation factor 1-like [K07937]
- ARL17A (122906107): ADP-ribosylation factor-like 17-like [K07937]
- ARF1 (122915165): ADP-ribosylation factor 1 [K07937]
- ADCY3 (122915263): adenylate cyclase type 3 [K08043; EC 4.6.1.1]
- ADCY9 (122895879): adenylate cyclase type 9 [K08049; EC 4.6.1.1]
- 122915635: protein transport protein Sec61 subunit beta-like [K09481]
- SEC61B (122917414): protein transport protein Sec61 subunit beta [K09481]
- PDIA4 (122905179): protein disulfide-isomerase A4 [K09582; EC 5.3.4.1]
- KDELR3 (122891834): ER lumen protein-retaining receptor 3 [K10949]
- KDELR2 (122895961): ER lumen protein-retaining receptor 2 isoform X1 [K10949]
- KDELR1 (122911877): ER lumen protein-retaining receptor 1 [K10949]
- ERO1A (122892897): ERO1-like protein alpha [K10950; EC 1.8.4.-]
- SLC12A2 (122892178): solute carrier family 12 member 2 isoform X1 [K10951]
- SEC61A2 (122891065): protein transport protein Sec61 subunit alpha isoform X1 [K10956]
- SEC61A1 (122909141): protein transport protein Sec61 subunit alpha [K10956]

Name of this pathway: Vibrio cholerae infection - Neogale vison (American mink)
KEGG pathway nvs05110
Class: Human Diseases > Infectious disease: bacterial

Cholera toxin (CTX) is one of the main virulence factors of Vibrio cholerae. Once secreted, CTX B-chain (CTXB) binds to ganglioside GM1 on the surface of the host's cells. After binding takes place, the entire CTX complex is carried from plasma membrane (PM) to endoplasmic reticulum (ER). In the ER, the A-chain (CTXA) is recognized by protein disulfide isomerase (PDI), unfolded, and delivered to the membrane where the membrane-associated ER-oxidase, Ero1, oxidizes PDI to release the CTXA into the protein-conducting channel, Sec61. CTXA is then retro-translocated to the cytosol and induces water and electrolyte secretion by increasing cAMP levels via adenylate cyclase (AC) to exert toxicity. Other than CTX, Vibrio cholerae generates several toxins that are perilous to eukaryotic cells. Zonula occludens toxin (ZOT) causes tight junction disruption through protein kinase C-dependent actin polymerization. RTX toxin (RtxA) causes actin depolymerization by covalently cross-linking actin monomers into dimers, trimers, and higher multimers. Vibrio cholerae cytolysin (VCC) is an important pore-forming toxin. The assembly of VCC anion channels in cells cause vacuolization and lysis.
